Organism: Thermomonas hydrothermalis. Proteins placed by automatic annotation (unreviewed entries).

Sub-pathway: FAD from FMN
Step 1 of 1: FAD synthase (EC 2.7.7.2); riboflavin kinase (EC 2.7.1.26). Genes: SAMN02745204_00373 (A0A1M4T707)
  FMN + ATP + H(+) = FAD + diphosphate [RHEA:17237]
  riboflavin + ATP = FMN + ADP + H(+) [RHEA:14357]

Pathway: FAD biosynthesis (cofactor biosynthesis) in Thermomonas hydrothermalis.
